Metabolic network bigg_iAF1260 of Escherichia coli (strain K12): one group of reactions.

- Glutamine synthetase (GLNS): ATP + NH4(+) + L-glutamate => ADP + H(+) + L-glutamine + phosphate [cytoplasm]. Genes: glnA or puuA
- Gamma-glutamylcysteine synthetase (GLUCYS): ATP + L-cysteine + L-glutamate => ADP + gamma-L-glutamyl-L-cysteine + H(+) + phosphate [cytoplasm]. Genes: gshA
- Glutathione synthetase (GTHS): gamma-L-glutamyl-L-cysteine + ATP + glycine => ADP + H(+) + glutathione + phosphate [cytoplasm]. Genes: gshB
- Pantothenate synthase (PANTS): ATP + beta-alanine + (R)-pantoate => diphosphate + AMP + H(+) + (R)-pantothenate [cytoplasm]. Genes: panC
- Phosphoribosylaminoimidazole synthase (PRAIS): 2-formamido-N(1)-(5-O-phospho-beta-D-ribosyl)acetamidine + ATP => 5-amino-1-(5-phospho-beta-D-ribosyl)imidazole + ADP + H(+) + phosphate [cytoplasm]. Genes: purM
- Phosphoribosylaminoimidazole carboxylase (AIRC2): hydrogencarbonate + 5-amino-1-(5-phospho-beta-D-ribosyl)imidazole + ATP => ADP + 2 H(+) + 5-carboxyamino-1-(5-phospho-D-ribosyl)imidazole + phosphate [cytoplasm]. Genes: purK
- Dihydrofolate synthase (DHFS): ATP + 7,8-dihydropteroate + L-glutamate => ADP + H(+) + 7,8-dihydrofolate + phosphate [cytoplasm]. Genes: folC
- Gamma glutamyl putrescine synthase (GGPTRCS): putrescine + ATP + L-glutamate => ADP + H(+) + gamma-L-glutamylputrescine + phosphate [cytoplasm]. Genes: puuA
- UDP-N-acetylmuramoyl-L-alanyl-D-glutamyl-meso-2,6-diaminopimeloyl-D-alanyl-D-alanine synthetase (UGMDDS): D-alanyl-D-alanine + ATP + UDP-N-acetyl-alpha-D-muramoyl-L-alanyl-gamma-D-glutamyl-meso-2,6-diaminopimelate => ADP + H(+) + UDP-N-acetyl-alpha-D-muramoyl-L-alanyl-gamma-D-glutamyl-meso-2,6-diaminopimeloyl-D-alanyl-D-alanine + phosphate [cytoplasm]. Genes: murF
- UDP-N-acetylmuramoyl-L-alanine synthetase (UAMAS): L-alanine + UDP-N-acetyl-alpha-D-muramate + ATP => ADP + H(+) + UDP-N-acetyl-alpha-D-muramoyl-L-alanine + phosphate [cytoplasm]. Genes: murC
- Phosphoribosylformylglycinamidine synthase (PRFGS): N(2)-formyl-N(1)-(5-phospho-beta-D-ribosyl)glycinamide + ATP + L-glutamine + H2O => ADP + 2-formamido-N(1)-(5-O-phospho-beta-D-ribosyl)acetamidine + H(+) + L-glutamate + phosphate [cytoplasm]. Genes: purL
- GAR transformylase-T (GART): N(1)-(5-phospho-beta-D-ribosyl)glycinamide + ATP + formate => N(2)-formyl-N(1)-(5-phospho-beta-D-ribosyl)glycinamide + ADP + H(+) + phosphate [cytoplasm]. Genes: purT
- GMP synthase (GMPS2): XMP + ATP + L-glutamine + H2O => GMP + diphosphate + AMP + 2 H(+) + L-glutamate [cytoplasm]. Genes: guaA
- NAD synthase (nh3) (NADS1): deamido-NAD(+) + ATP + NH4(+) => diphosphate + NAD(+) + AMP + H(+) [cytoplasm]. Genes: nadE
- Nicotinic acid mononucleotide pyrophosphorylase (NAMNPP): 5-phospho-alpha-D-ribose 1-diphosphate + ATP + nicotinate + H2O => nicotinate beta-D-ribonucleotide + ADP + diphosphate + phosphate [cytoplasm]. Genes: pncB
- Phosphopantothenate-cysteine ligase (PPNCL2): CTP + (R)-4'-phosphopantothenate + L-cysteine => CMP + diphosphate + H(+) + N-[(R)-4-phosphopantothenoyl]-L-cysteine [cytoplasm]. Genes: dfp
- Phosphoribosylglycinamide synthase (PRAGSr): N(1)-(5-phospho-beta-D-ribosyl)glycinamide + ADP + H(+) + phosphate <=> 5-phospho-beta-D-ribosylamine + ATP + glycine [cytoplasm]. Genes: purD
- D-alanine-D-alanine ligase (reversible) (ALAALAr): 2 D-alanine + ATP <=> ADP + D-alanyl-D-alanine + H(+) + phosphate [cytoplasm]. Genes: ddlA or ddlB
- CTP synthase (glutamine) (CTPS2): UTP + ATP + L-glutamine + H2O => CTP + ADP + 2 H(+) + L-glutamate + phosphate [cytoplasm]. Genes: pyrG
- UDP-N-acetylmuramoyl-L-alanyl-D-glutamyl-meso-2,6-diaminopimelate synthetase (UAAGDS): ATP + UDP-N-acetyl-alpha-D-muramoyl-L-alanyl-D-glutamate + meso-2,6-diaminopimelate => ADP + UDP-N-acetyl-alpha-D-muramoyl-L-alanyl-gamma-D-glutamyl-meso-2,6-diaminopimelate + H(+) + phosphate [cytoplasm]. Genes: murE
- Argininosuccinate synthase (ARGSS): L-aspartate + ATP + L-citrulline => diphosphate + AMP + Argininosuccinic acid [cytoplasm]. Genes: argG
- UDP-N-acetylmuramate:L-alanyl-gamma-D-glutamyl-meso-diaminopimelate ligase (UM3PL): UDP-N-acetyl-alpha-D-muramate + L-alanyl-gamma-D-glutamyl-meso-2,6-diaminoheptanedioate + ATP => ADP + UDP-N-acetyl-alpha-D-muramoyl-L-alanyl-gamma-D-glutamyl-meso-2,6-diaminopimelate + 2 H(+) + phosphate [cytoplasm]. Genes: mpl
- Glutathionylspermidine synthetase (GSPMDS): spermidine + ATP + glutathione => ADP + glutathionylspermidine + H(+) + phosphate [cytoplasm]. Genes: gss
- UDP-N-acetylmuramoyl-L-alanyl-D-glutamate synthetase (UAMAGS): ATP + D-glutamate + UDP-N-acetyl-alpha-D-muramoyl-L-alanine => ADP + UDP-N-acetyl-alpha-D-muramoyl-L-alanyl-D-glutamate + H(+) + phosphate [cytoplasm]. Genes: murD
- Asparagine synthase (glutamine-hydrolysing) (ASNS1): L-aspartate + ATP + L-glutamine + H2O => L-asparagine + diphosphate + AMP + H(+) + L-glutamate [cytoplasm]. Genes: asnB
- Phosphoribosylaminoimidazolesuccinocarboxamide synthase (PRASCSi): L-aspartate + ATP + 5-amino-1-(5-phospho-D-ribosyl)imidazole-4-carboxylate => (2S)-2-[5-amino-1-(5-phospho-beta-D-ribosyl)imidazole-4-carboxamido]succinate + ADP + 2 H(+) + phosphate [cytoplasm]. Genes: purC
- Adenylosuccinate synthase (ADSS): IMP + GTP + L-aspartate + 2 H(+) => GDP + N6-(1,2-Dicarboxyethyl)-AMP + phosphate [cytoplasm]. Genes: purA
- Asparagine synthetase (ASNS2): L-aspartate + ATP + NH4(+) => L-asparagine + diphosphate + AMP + H(+) [cytoplasm]. Genes: asnA
- Carbamoyl-phosphate synthase (glutamine-hydrolysing) (CBPS): hydrogencarbonate + 2 ATP + L-glutamine + H2O => 2 ADP + carbamoyl phosphate + 2 H(+) + L-glutamate + phosphate [cytoplasm]. Genes: carA and carB
- Dethiobiotin synthase (DBTS): (7R,8S)-7,8-diammoniononanoate + ATP + CO2 => (4R,5S)-dethiobiotin + ADP + 3 H(+) + phosphate [cytoplasm]. Genes: JW0761

Group: Ligases: forming carbon-nitrogen bonds (EC 6.3)
